L-serine biosynthesis in Agitococcus lubricus

Class: Amino-acid biosynthesis. Proteins placed by automatic annotation (unreviewed entries).

Sub-pathway: L-serine from 3-phospho-D-glycerate
Step 1 of 3: phosphoglycerate dehydrogenase (EC 1.1.1.95); 2-oxoglutarate reductase (EC 1.1.1.399). Genes: C8N29_10513 (A0A2T5J018)
  (2R)-3-phosphoglycerate + NAD(+) = 3-phosphooxypyruvate + NADH + H(+) [RHEA:12641]
  (R)-2-hydroxyglutarate + NAD(+) = 2-oxoglutarate + NADH + H(+) [RHEA:49612]
Step 2 of 3: phosphoserine transaminase (EC 2.6.1.52). Genes: serC (C8N29_108120, A0A2T5IZ54)
  O-phospho-L-serine + 2-oxoglutarate = 3-phosphooxypyruvate + L-glutamate [RHEA:14329]
  4-(phosphooxy)-L-threonine + 2-oxoglutarate = (R)-3-hydroxy-2-oxo-4-phosphooxybutanoate + L-glutamate [RHEA:16573]
Step 3 of 3: phosphoserine phosphatase (EC 3.1.3.3). Genes: C8N29_10430 (A0A2T5J0S0)
  O-phospho-D-serine + H2O = D-serine + phosphate [RHEA:24873]
  O-phospho-L-serine + H2O = L-serine + phosphate [RHEA:21208]
